MapMan bin: Carbohydrate metabolism > nucleotide sugar biosynthesis > UDP-N-acetylglucosamine biosynthesis > salvage biosynthesis
Species: Phyllostachys edulis
Database: MapMan bin assignment (PLAZA 5.0)
Identifier: 3.13.9.2
Parent bin: Carbohydrate metabolism > nucleotide sugar biosynthesis > UDP-N-acetylglucosamine biosynthesis
Child terms with annotated genes: Carbohydrate metabolism > nucleotide sugar biosynthesis > UDP-N-acetylglucosamine biosynthesis > salvage biosynthesis > N-acetylglucosamine kinase (7)

Carbohydrate metabolism > nucleotide sugar biosynthesis > UDP-N-acetylglucosamine biosynthesis > salvage biosynthesis > N-acetylglucosamine kinase (7):
PH02Gene15719, PH02Gene50814, PH02Gene09623, PH02Gene49507, PH02Gene31960, PH02Gene10124, PH02Gene22551
